Ubiquinone biosynthesis in Tamilnaduibacter salinus

Class: Cofactor biosynthesis. Proteins placed by automatic annotation (unreviewed entries).

Member: chorismate lyase (EC 4.1.3.40). Genes: ubiC (CF392_09940, A0A2A2I2Y6)
  chorismate = 4-hydroxybenzoate + pyruvate [RHEA:16505]
Member: 4-hydroxybenzoate polyprenyltransferase (EC 2.5.1.39). Genes: ubiA (CF392_09945, A0A2A2I206)
  all-trans-octaprenyl diphosphate + 4-hydroxybenzoate = 4-hydroxy-3-(all-trans-octaprenyl)benzoate + diphosphate [RHEA:27782]
Member: 2-methoxy-6-polyprenyl-1,4-benzoquinol methylase (EC 2.1.1.201); demethylmenaquinone methyltransferase (EC 2.1.1.163). Genes: ubiE (CF392_11405, A0A2A2I181)
  a 2-methoxy-6-(all-trans-polyprenyl)benzene-1,4-diol + S-adenosyl-L-methionine = a 5-methoxy-2-methyl-3-(all-trans-polyprenyl)benzene-1,4-diol + S-adenosyl-L-homocysteine + H(+) [RHEA:28286]
  a 2-demethylmenaquinol + S-adenosyl-L-methionine = a menaquinol + S-adenosyl-L-homocysteine + H(+) [RHEA:42640]
Member: 4-hydroxy-3-polyprenylbenzoate decarboxylase (EC 4.1.1.98). Genes: ubiD (CF392_10860, A0A2A2I1I4)
  a 4-hydroxy-3-(all-trans-polyprenyl)benzoate + H(+) = a 2-(all-trans-polyprenyl)phenol + CO2 [RHEA:41680]
Member: 3-demethylubiquinol 3-O-methyltransferase (EC 2.1.1.64); 2-polyprenyl-6-hydroxyphenol methylase (EC 2.1.1.222). Genes: ubiG (CF392_00365, A0A2A2I8F4)
  a 3-demethylubiquinol + S-adenosyl-L-methionine = a ubiquinol + S-adenosyl-L-homocysteine + H(+) [RHEA:44380]
  a 3-(all-trans-polyprenyl)benzene-1,2-diol + S-adenosyl-L-methionine = a 2-methoxy-6-(all-trans-polyprenyl)phenol + S-adenosyl-L-homocysteine + H(+) [RHEA:31411]
Other members. Genes: ubiJ (CF392_11400, A0A2A2I029), CF392_11260 (A0A2A2I037), CF392_11265 (A0A2A2I192), ubiK (CF392_11065, A0A2A2I2A4), ubiB (CF392_11395, A0A2A2I2P5), CF392_08430 (A0A2A2I2Y0)
